# Fatty acid biosynthesis - Lactococcus taiwanensis
KEGG pathway lti00061
Organism: Lactococcus taiwanensis (Prokaryotes > Bacteria > Bacilli > Lactococcus)
Projected from a reference pathway through KEGG orthologs, so not all of it need apply to this organism.
Class: Metabolism > Lipid metabolism

Fatty acid biosynthesis, elongation (module M00083, complete in this genome):
(1) Acetyl-[acyl-carrier protein] + Malonyl-[acyl-carrier protein] => Acetoacetyl-[acp]. Acetyl-[acyl-carrier protein] + Malonyl-[acyl-carrier protein] <=> Acetoacetyl-[acp] + CO2 + Acyl-carrier protein (R04355, EC 2.3.1.179). Catalysed by 3-oxoacyl-[acyl-carrier-protein] synthase II: fabF (JW886_04310).
(2) Acetoacetyl-[acp] <=> (3R)-3-Hydroxybutanoyl-[acyl-carrier protein]. (3R)-3-Hydroxybutanoyl-[acyl-carrier protein] + NADP+ <=> Acetoacetyl-[acp] + NADPH + H+ (R04533, EC 1.1.1.100). Catalysed by 3-oxoacyl-[acyl-carrier protein] reductase: fabG (JW886_04305), JW886_04380.
(3) (3R)-3-Hydroxybutanoyl-[acyl-carrier protein] <=> But-2-enoyl-[acyl-carrier protein]. (3R)-3-Hydroxybutanoyl-[acyl-carrier protein] <=> But-2-enoyl-[acyl-carrier protein] + H2O (R04428, EC 4.2.1.59). Catalysed by 3-hydroxyacyl-[acyl-carrier-protein] dehydratase: fabZ (JW886_03380), fabZ (JW886_04320).
(4) But-2-enoyl-[acyl-carrier protein] <=> Butyryl-[acp]. Butyryl-[acp] + NAD+ <=> But-2-enoyl-[acyl-carrier protein] + NADH + H+ (R04429, EC 1.3.1.9). Catalysed by enoyl-[acyl-carrier protein] reductase I: fabI (JW886_03385). Alternatively: Butyryl-[acp] + NADP+ <=> But-2-enoyl-[acyl-carrier protein] + NADPH + H+ (R04430, EC 1.3.1.10). Catalysed by enoyl-[acyl-carrier protein] reductase I: fabI.
(5) Butyryl-[acp] + Malonyl-[acyl-carrier protein] => 3-Oxohexanoyl-[acp]. Butyryl-[acp] + Malonyl-[acyl-carrier protein] <=> 3-Oxohexanoyl-[acp] + CO2 + Acyl-carrier protein (R04952, EC 2.3.1.179). Catalysed by 3-oxoacyl-[acyl-carrier-protein] synthase II: fabF.
(6) 3-Oxohexanoyl-[acp] <=> (3R)-3-Hydroxyhexanoyl-[acyl-carrier protein]. (3R)-3-Hydroxyhexanoyl-[acyl-carrier protein] + NADP+ <=> 3-Oxohexanoyl-[acp] + NADPH + H+ (R04953, EC 1.1.1.100). Catalysed by 3-oxoacyl-[acyl-carrier protein] reductase: fabG, JW886_04380.
(7) (3R)-3-Hydroxyhexanoyl-[acyl-carrier protein] <=> trans-Hex-2-enoyl-[acp]. (3R)-3-Hydroxyhexanoyl-[acyl-carrier protein] <=> trans-Hex-2-enoyl-[acp] + H2O (R04954, EC 4.2.1.59). Catalysed by 3-hydroxyacyl-[acyl-carrier-protein] dehydratase: fabZ.
(8) trans-Hex-2-enoyl-[acp] <=> Hexanoyl-[acp]. Hexanoyl-[acp] + NAD+ <=> trans-Hex-2-enoyl-[acp] + NADH + H+ (R04955, EC 1.3.1.9). Catalysed by enoyl-[acyl-carrier protein] reductase I: fabI. Alternatively: Hexanoyl-[acp] + NADP+ <=> trans-Hex-2-enoyl-[acp] + NADPH + H+ (R04956, EC 1.3.1.10). Catalysed by enoyl-[acyl-carrier protein] reductase I: fabI.
(9) Hexanoyl-[acp] + Malonyl-[acyl-carrier protein] => 3-Oxooctanoyl-[acp]. Hexanoyl-[acp] + Malonyl-[acyl-carrier protein] <=> 3-Oxooctanoyl-[acp] + CO2 + Acyl-carrier protein (R04957, EC 2.3.1.179). Catalysed by 3-oxoacyl-[acyl-carrier-protein] synthase II: fabF.
(10) 3-Oxooctanoyl-[acp] <=> (3R)-3-Hydroxyoctanoyl-[acyl-carrier protein]. (3R)-3-Hydroxyoctanoyl-[acyl-carrier protein] + NADP+ <=> 3-Oxooctanoyl-[acp] + NADPH + H+ (R04536, EC 1.1.1.100). Catalysed by 3-oxoacyl-[acyl-carrier protein] reductase: fabG, JW886_04380.
(11) (3R)-3-Hydroxyoctanoyl-[acyl-carrier protein] <=> trans-Oct-2-enoyl-[acp]. (3R)-3-Hydroxyoctanoyl-[acyl-carrier protein] <=> trans-Oct-2-enoyl-[acp] + H2O (R04537, EC 4.2.1.59). Catalysed by 3-hydroxyacyl-[acyl-carrier-protein] dehydratase: fabZ.
(12) trans-Oct-2-enoyl-[acp] <=> Octanoyl-[acp]. Octanoyl-[acp] + NAD+ <=> trans-Oct-2-enoyl-[acp] + NADH + H+ (R04958, EC 1.3.1.9). Catalysed by enoyl-[acyl-carrier protein] reductase I: fabI. Alternatively: Octanoyl-[acp] + NADP+ <=> trans-Oct-2-enoyl-[acp] + NADPH + H+ (R04959, EC 1.3.1.10). Catalysed by enoyl-[acyl-carrier protein] reductase I: fabI.
(13) Octanoyl-[acp] + Malonyl-[acyl-carrier protein] => 3-Oxodecanoyl-[acp]. Octanoyl-[acp] + Malonyl-[acyl-carrier protein] <=> 3-Oxodecanoyl-[acp] + CO2 + Acyl-carrier protein (R04960, EC 2.3.1.179). Catalysed by 3-oxoacyl-[acyl-carrier-protein] synthase II: fabF.
(14) 3-Oxodecanoyl-[acp] <=> (3R)-3-Hydroxydecanoyl-[acyl-carrier protein]. (3R)-3-Hydroxydecanoyl-[acyl-carrier protein] + NADP+ <=> 3-Oxodecanoyl-[acp] + NADPH (R04534, EC 1.1.1.100). Catalysed by 3-oxoacyl-[acyl-carrier protein] reductase: fabG, JW886_04380.
(15) (3R)-3-Hydroxydecanoyl-[acyl-carrier protein] <=> trans-Dec-2-enoyl-[acp]. (3R)-3-Hydroxydecanoyl-[acyl-carrier protein] <=> trans-Dec-2-enoyl-[acp] + H2O (R04535, EC 4.2.1.59). Catalysed by 3-hydroxyacyl-[acyl-carrier-protein] dehydratase: fabZ.
(16) trans-Dec-2-enoyl-[acp] <=> Decanoyl-[acp]. Decanoyl-[acp] + NAD+ <=> trans-Dec-2-enoyl-[acp] + NADH + H+ (R04961, EC 1.3.1.9). Catalysed by enoyl-[acyl-carrier protein] reductase I: fabI. Alternatively: Decanoyl-[acp] + NADP+ <=> trans-Dec-2-enoyl-[acp] + NADPH + H+ (R04962, EC 1.3.1.10). Catalysed by enoyl-[acyl-carrier protein] reductase I: fabI.
(17) Decanoyl-[acp] + Malonyl-[acyl-carrier protein] => 3-Oxododecanoyl-[acp]. Decanoyl-[acp] + Malonyl-[acyl-carrier protein] <=> 3-Oxododecanoyl-[acp] + CO2 + Acyl-carrier protein (R04963, EC 2.3.1.179). Catalysed by 3-oxoacyl-[acyl-carrier-protein] synthase II: fabF.
(18) 3-Oxododecanoyl-[acp] <=> (3R)-3-Hydroxydodecanoyl-[acyl-carrier protein]. (3R)-3-Hydroxydodecanoyl-[acyl-carrier protein] + NADP+ <=> 3-Oxododecanoyl-[acp] + NADPH + H+ (R04964, EC 1.1.1.100). Catalysed by 3-oxoacyl-[acyl-carrier protein] reductase: fabG, JW886_04380.
(19) (3R)-3-Hydroxydodecanoyl-[acyl-carrier protein] <=> trans-Dodec-2-enoyl-[acp]. (3R)-3-Hydroxydodecanoyl-[acyl-carrier protein] <=> trans-Dodec-2-enoyl-[acp] + H2O (R04965, EC 4.2.1.59). Catalysed by 3-hydroxyacyl-[acyl-carrier-protein] dehydratase: fabZ.
(20) trans-Dodec-2-enoyl-[acp] <=> Dodecanoyl-[acyl-carrier protein]. Dodecanoyl-[acyl-carrier protein] + NAD+ <=> trans-Dodec-2-enoyl-[acp] + NADH + H+ (R04724, EC 1.3.1.9). Catalysed by enoyl-[acyl-carrier protein] reductase I: fabI. Alternatively: Dodecanoyl-[acyl-carrier protein] + NADP+ <=> trans-Dodec-2-enoyl-[acp] + NADPH + H+ (R04725, EC 1.3.1.10). Catalysed by enoyl-[acyl-carrier protein] reductase I: fabI.
(21) Dodecanoyl-[acyl-carrier protein] + Malonyl-[acyl-carrier protein] => 3-Oxotetradecanoyl-[acp]. Dodecanoyl-[acyl-carrier protein] + Malonyl-[acyl-carrier protein] <=> 3-Oxotetradecanoyl-[acp] + CO2 + Acyl-carrier protein (R04726, EC 2.3.1.179). Catalysed by 3-oxoacyl-[acyl-carrier-protein] synthase II: fabF.
(22) 3-Oxotetradecanoyl-[acp] <=> (3R)-3-Hydroxytetradecanoyl-[acyl-carrier protein]. (3R)-3-Hydroxytetradecanoyl-[acyl-carrier protein] + NADP+ <=> 3-Oxotetradecanoyl-[acp] + NADPH + H+ (R04566, EC 1.1.1.100). Catalysed by 3-oxoacyl-[acyl-carrier protein] reductase: fabG, JW886_04380.
(23) (3R)-3-Hydroxytetradecanoyl-[acyl-carrier protein] <=> trans-Tetradec-2-enoyl-[acp]. (3R)-3-Hydroxytetradecanoyl-[acyl-carrier protein] <=> trans-Tetradec-2-enoyl-[acp] + H2O (R04568, EC 4.2.1.59). Catalysed by 3-hydroxyacyl-[acyl-carrier-protein] dehydratase: fabZ.
(24) trans-Tetradec-2-enoyl-[acp] <=> Tetradecanoyl-[acp]. Tetradecanoyl-[acp] + NAD+ <=> trans-Tetradec-2-enoyl-[acp] + NADH + H+ (R04966, EC 1.3.1.9). Catalysed by enoyl-[acyl-carrier protein] reductase I: fabI. Alternatively: Tetradecanoyl-[acp] + NADP+ <=> trans-Tetradec-2-enoyl-[acp] + NADPH + H+ (R04967, EC 1.3.1.10). Catalysed by enoyl-[acyl-carrier protein] reductase I: fabI.
(25) Tetradecanoyl-[acp] + Malonyl-[acyl-carrier protein] => 3-Oxohexadecanoyl-[acp]. Tetradecanoyl-[acp] + Malonyl-[acyl-carrier protein] <=> 3-Oxohexadecanoyl-[acp] + CO2 + Acyl-carrier protein (R04968, EC 2.3.1.179). Catalysed by 3-oxoacyl-[acyl-carrier-protein] synthase II: fabF.
(26) 3-Oxohexadecanoyl-[acp] <=> (3R)-3-Hydroxypalmitoyl-[acyl-carrier protein]. (3R)-3-Hydroxypalmitoyl-[acyl-carrier protein] + NADP+ <=> 3-Oxohexadecanoyl-[acp] + NADPH + H+ (R04543, EC 1.1.1.100). Catalysed by 3-oxoacyl-[acyl-carrier protein] reductase: fabG, JW886_04380.
(27) (3R)-3-Hydroxypalmitoyl-[acyl-carrier protein] <=> trans-Hexadec-2-enoyl-[acp]. (3R)-3-Hydroxypalmitoyl-[acyl-carrier protein] <=> trans-Hexadec-2-enoyl-[acp] + H2O (R04544, EC 4.2.1.59). Catalysed by 3-hydroxyacyl-[acyl-carrier-protein] dehydratase: fabZ.
(28) trans-Hexadec-2-enoyl-[acp] <=> Hexadecanoyl-[acp]. Hexadecanoyl-[acp] + NAD+ <=> trans-Hexadec-2-enoyl-[acp] + NADH + H+ (R04969, EC 1.3.1.9). Catalysed by enoyl-[acyl-carrier protein] reductase I: fabI. Alternatively: Hexadecanoyl-[acp] + NADP+ <=> trans-Hexadec-2-enoyl-[acp] + NADPH + H+ (R04970, EC 1.3.1.10). Catalysed by enoyl-[acyl-carrier protein] reductase I: fabI.

Fatty acid biosynthesis, initiation (module M00082, complete in this genome):
(1) Acetyl-CoA <=> Malonyl-CoA. ATP + Acetyl-CoA + HCO3- <=> ADP + Orthophosphate + Malonyl-CoA (R00742, EC 6.4.1.2). Catalysed by acetyl-CoA carboxylase, biotin carboxylase subunit: accC (JW886_04325); acetyl-CoA carboxylase carboxyl transferase subunit alpha: accA (JW886_04335); acetyl-CoA carboxylase carboxyl transferase subunit beta: JW886_04330; acetyl-CoA carboxylase biotin carboxyl carrier protein: JW886_04315.
(2) Malonyl-CoA => Malonyl-[acyl-carrier protein]. Malonyl-CoA + Acyl-carrier protein <=> CoA + Malonyl-[acyl-carrier protein] (R01626, EC 2.3.1.39). Catalysed by [acyl-carrier-protein] S-malonyltransferase: fabD (JW886_04300).
(3) From the substrate of step 1: Acetyl-CoA => Acetyl-[acyl-carrier protein]. Reaction R01624. No gene is listed for this step.
(4) Acetyl-[acyl-carrier protein] + Malonyl-[acyl-carrier protein] => Acetoacetyl-[acp]. Reaction R04355 (fabF), as in step 1 of module M00083.
  Alternative to steps 3-4: Acetyl-CoA + Malonyl-[acyl-carrier protein] => Acetoacetyl-[acp]. Acetyl-CoA + Malonyl-[acyl-carrier protein] <=> Acetoacetyl-[acp] + CoA + CO2 (R10707, EC 2.3.1.180). Catalysed by 3-oxoacyl-[acyl-carrier-protein] synthase III: JW886_04290.

Further reactions:
  Acyl-[acyl-carrier protein] + Malonyl-[acyl-carrier protein] => 3-Oxoacyl-[acyl-carrier protein]. Acyl-[acyl-carrier protein] + Malonyl-[acyl-carrier protein] <=> 3-Oxoacyl-[acyl-carrier protein] + CO2 + Acyl-carrier protein (R02768, EC 2.3.1.179). Catalysed by 3-oxoacyl-[acyl-carrier-protein] synthase II: fabF.
  3-Oxoacyl-[acyl-carrier protein] <=> (3R)-3-Hydroxyacyl-[acyl-carrier protein]. (3R)-3-Hydroxyacyl-[acyl-carrier protein] + NADP+ <=> 3-Oxoacyl-[acyl-carrier protein] + NADPH + H+ (R02767, EC 1.1.1.100). Catalysed by 3-oxoacyl-[acyl-carrier protein] reductase: fabG, JW886_04380.
  (3R)-3-Hydroxyacyl-[acyl-carrier protein] <=> trans-2,3-Dehydroacyl-[acyl-carrier protein]. (3R)-3-Hydroxyacyl-[acyl-carrier protein] <=> trans-2,3-Dehydroacyl-[acyl-carrier protein] + H2O (R10208, EC 4.2.1.59). Catalysed by 3-hydroxyacyl-[acyl-carrier-protein] dehydratase: fabZ.
  trans-2,3-Dehydroacyl-[acyl-carrier protein] <=> Acyl-[acyl-carrier protein]. Acyl-[acyl-carrier protein] + NAD+ <=> trans-2,3-Dehydroacyl-[acyl-carrier protein] + NADH + H+ (R01403, EC 1.3.1.9). Catalysed by enoyl-[acyl-carrier protein] reductase I: fabI.
  trans-2,3-Dehydroacyl-[acyl-carrier protein] <=> Acyl-[acyl-carrier protein]. Acyl-[acyl-carrier protein] + NADP+ <=> trans-2,3-Dehydroacyl-[acyl-carrier protein] + NADPH + H+ (R01404, EC 1.3.1.10). Catalysed by enoyl-[acyl-carrier protein] reductase I: fabI.
  Hexadecanoyl-[acp] + Malonyl-[acyl-carrier protein] => 3-Oxostearoyl-[acp]. Hexadecanoyl-[acp] + Malonyl-[acyl-carrier protein] <=> 3-Oxostearoyl-[acp] + Acyl-carrier protein + CO2 (R07762, EC 2.3.1.179). Catalysed by 3-oxoacyl-[acyl-carrier-protein] synthase II: fabF.
  3-Oxostearoyl-[acp] <=> (3R)-3-Hydroxyoctadecanoyl-[acyl-carrier protein]. 3-Oxostearoyl-[acp] + NADPH + H+ <=> (3R)-3-Hydroxyoctadecanoyl-[acyl-carrier protein] + NADP+ (R07763, EC 1.1.1.100). Catalysed by 3-oxoacyl-[acyl-carrier protein] reductase: fabG, JW886_04380.
  (3R)-3-Hydroxyoctadecanoyl-[acyl-carrier protein] <=> (2E)-Octadecenoyl-[acp]. (3R)-3-Hydroxyoctadecanoyl-[acyl-carrier protein] <=> (2E)-Octadecenoyl-[acp] + H2O (R07764, EC 2.3.1.-, 4.2.1.-). Catalysed by 3-hydroxyacyl-[acyl-carrier-protein] dehydratase: fabZ.
  (2E)-Octadecenoyl-[acp] <=> Octadecanoyl-[acyl-carrier protein]. (2E)-Octadecenoyl-[acp] + NADH + H+ <=> Octadecanoyl-[acyl-carrier protein] + NAD+ (R07765, EC 1.3.1.9). Catalysed by enoyl-[acyl-carrier protein] reductase I: fabI.

Other genes on the map:
  JW886_04295: acyl carrier protein [K02078]

Modules complete in this genome:
  Fatty acid biosynthesis, initiation (M00082)
  Fatty acid biosynthesis, elongation (M00083)
